One subsystem of AGORA2 Ureaplasma urealyticum serovar 5 str ATCC 27817, a genome-scale metabolic model of Ureaplasma urealyticum serovar 5 str ATCC 27817, version 2.01: 9 reactions and 8 genes.

reaction | equation | compartment | EC | gene rule | PMID
5-Formyltetrahydrofolate:L-glutamate N-formiminotransferase | 5-formyltetrahydrofolate(2-) + L-glutamate ⇌ H+ + N-Formyl-L-glutamate + 5,6,7,8-Tetrahydrofolate | cytosol | - | UUR5_RS02010 or WP_004025631.1 | -
Dihydrofolate Reductase | 7,8-Dihydrofolate + H+ + NADPH ⇌ NADP+ + 5,6,7,8-Tetrahydrofolate | cytosol | 1.5.1.3 | 518603.4.151_12.peg | -
Formate-Tetrahydrofolate Ligase | ATP + Formate + 5,6,7,8-Tetrahydrofolate → 10-Formyltetrahydrofolate + ADP + phosphate | cytosol | 6.3.2.17 | UUR5_RS01180 or WP_004025842.1 | -
Methenyltetrahydrofolate Cyclohydrolase | H2O + 5,10-Methenyltetrahydrofolate ⇌ 10-Formyltetrahydrofolate + H+ | cytosol | 3.5.4.9 | (WP_004025842.1 or UUR5_RS01180) or (UUR5_RS03230 and UUR5_RS03230) | -
Glutamate formiminotransferase (EC 2.1.2.5) @ Glutamate formyltransferase | 5-Formiminotetrahydrofolate + L-glutamate ⇌ N-Formimidoyl-L-glutamate + H+ + 5,6,7,8-Tetrahydrofolate | cytosol | 2.1.2.5 | WP_004025631.1 or UUR5_RS02010 | -
Glycine Cleavage System | Glycine + NAD+ + 5,6,7,8-Tetrahydrofolate → CO2 + 5,10-Methylenetetrahydrofolate + NADH + Ammonium | cytosol | 2.1.2.10 | - | -
5-methyltetrahydrofolate:ferredoxin oxidoreductase | 5-Methyltetrahydrofolate + Oxidized ferredoxin ⇌ Reduced ferredoxin + H+ + 5,10-Methylenetetrahydrofolate | cytosol | - | - | -
Methylenetetrahydrofolate Dehydrogenase (NADP) | 5,10-Methylenetetrahydrofolate + NADP+ ⇌ 5,10-Methenyltetrahydrofolate + NADPH | cytosol | 1.5.1.5 | UUR5_RS03230 and UUR5_RS03230 | -
dihydrofolate reductase | 7,8-Dihydrofolate + NADP+ ⇌ Folate + NADPH | cytosol | 1.5.1.3 | UUR5_RS00755 or WP_004025610.1 | -

Genes: UUR5_RS02010, WP_004025631.1, UUR5_RS00755, WP_004025610.1, 518603.4.151_12.peg, UUR5_RS01180, WP_004025842.1, UUR5_RS03230

Subsystem: Folate metabolism